Organism: Microvirgula aerodenitrificans. Proteins placed by automatic annotation (unreviewed entries).

Sub-pathway: 7,8-diaminononanoate from 8-amino-7-oxononanoate (SAM route)
Step 1 of 1: adenosylmethionine--8-amino-7-oxononanoate transaminase (EC 2.6.1.62). Genes: bioA (DAI18_05145, A0A2S0PF34)
  (8S)-8-amino-7-oxononanoate + S-adenosyl-L-methionine = S-adenosyl-4-methylsulfanyl-2-oxobutanoate + (7R,8S)-7,8-diammoniononanoate [RHEA:16861]

Sub-pathway: biotin from 7,8-diaminononanoate
Step 1 of 2: dethiobiotin synthase (EC 6.3.3.3). Genes: bioD (DAI18_07725, A0A2S0P955)
  (7R,8S)-7,8-diammoniononanoate + CO2 + ATP = (4R,5S)-dethiobiotin + ADP + phosphate + 3 H(+) [RHEA:15805]

Not placed at a step:
Member: malonyl-[acyl-carrier protein] O-methyltransferase (EC 2.1.1.197). Genes: bioC (DAI18_06205, A0A2S0P8K8)
  malonyl-[ACP] + S-adenosyl-L-methionine = malonyl-[ACP] methyl ester + S-adenosyl-L-homocysteine [RHEA:17105]
Member: 8-amino-7-oxononanoate synthase (EC 2.3.1.47). Genes: bioF (DAI18_06140, A0A2S0P8K7)
  6-carboxyhexanoyl-[ACP] + L-alanine + H(+) = (8S)-8-amino-7-oxononanoate + holo-[ACP] + CO2 [RHEA:42288]
Member: pimeloyl-[acyl-carrier protein] methyl ester esterase (EC 3.1.1.85). Genes: bioH (DAI18_06210, A0A2S0P8P9)
  6-carboxyhexanoyl-[ACP] methyl ester + H2O = 6-carboxyhexanoyl-[ACP] + methanol + H(+) [RHEA:42700]

Pathway: biotin biosynthesis (cofactor biosynthesis) in Microvirgula aerodenitrificans.
